Metabolism and Physiological Effects of S-Adenosylhomocysteine (SMP0127690)

Organism: Homo sapiens
Category: Metabolite Pathway / Metabolic

Reactions among these elements
1. Adenosine triphosphate + L-Methionine + Water => S-Adenosylmethionine + Phosphate + Pyrophosphate; enzyme: S-adenosylmethionine synthase (MAT2A, MAT2B)

Proteins
Large neutral amino acids transporter small subunit 1 (SLC7A5, Q01650); S-adenosylmethionine synthase isoform type-2 (MAT2A, P31153); Methionine adenosyltransferase 2 subunit beta (MAT2B, Q9NZL9)

Compounds and other labels in the diagram
Adenosine triphosphate; Homocysteine; Hydrogen; L-Methionine; Magnesium; Phosphate; Potassium; Protein; Pyrophosphate; S-Adenosylhomocysteine; S-Adenosylmethionine; Water

Description
S-Adenosyl-L-homocysteine (SAH) is formed by the demethylation of S-adenosyl-L-methionine. S-Adenosylhomocysteine (AdoHcy or SAH) is also the immediate precursor of all of the homocysteine produced in the body. The reaction is catalyzed by S-adenosylhomocysteine hydrolase and is reversible with the equilibrium favoring formation of SAH. In vivo, the reaction is driven in the direction of homocysteine formation by the action of the enzyme adenosine deaminase which converts the second product of the S-adenosylhomocysteine hydrolase reaction, adenosine, to inosine. Except for methyl transfer from betaine and from methylcobalamin in the methionine synthase reaction, SAH is the product of all methylation reactions that involve S-adenosylmethionine (SAM) as the methyl donor. Methylation is significant in epigenetic regulation of protein expression via DNA and histone methylation. The inhibition of these SAM-mediated processes by SAH is a proven mechanism for metabolic alteration. Because the conversion of SAH to homocysteine is reversible, with the equilibrium favoring the formation of SAH, increases in plasma homocysteine are accompanied by an elevation of SAH in most cases. Disturbances in the transmethylation pathway indicated by abnormal SAH, SAM, or their ratio have been reported in many neurodegenerative diseases, such as dementia, depression, and Parkinson's disease. Therefore, when present in sufficiently high levels, S-adenosylhomocysteine can act as an immunotoxin and a metabotoxin. An immunotoxin disrupts, limits the function, or destroys immune cells. A metabotoxin is an endogenous metabolite that causes adverse health effects at chronically high levels. Chronically high levels of S-adenosylhomocysteine are associated with S-adenosylhomocysteine (SAH) hydrolase deficiency and adenosine deaminase deficiency. S-Adenosylhomocysteine forms when there are elevated levels of homocysteine and adenosine. S-Adenosyl-L-homocysteine is a potent inhibitor of S-adenosyl-L-methionine-dependent methylation reactions. It is toxic to immature lymphocytes and can lead to immunosuppression. Methionine can be obtained from foods such as meat, eggs, dairy products, and nuts and is converted to adenosylmethionine which is then further converted to adenosylhomocysteine in the hepatocytes of the liver.

References
PMID 34755880, PMID 26317986, PMID 34986597, PMID 11011839, PMID 221926, PMID 19833238, PMID 30094804, PMID 31460700, PMID 18065573, PMID 17892439, PMID 1426236, PMID 16413417